Organism: Medicago truncatula
Source: MapMan bin assignment (PLAZA 5.0)

Genes assigned to this bin (5):
Medtr4g093600 Medtr1g037830 Medtr1g038530 Medtr8g068830 Medtr1g037850

MapMan bin: Coenzyme metabolism > NAD/NADP biosynthesis > Preiss-Handler salvage pathway > nicotinamidase (NIC)
Identifier: 7.9.2.1
Parent bin: Coenzyme metabolism > NAD/NADP biosynthesis > Preiss-Handler salvage pathway
